# Inositol phosphate metabolism - Candidatus Blochmannia ocreatus (nom. nud.)
KEGG pathway bocr00562
Organism: Candidatus Blochmannia ocreatus (nom. nud.) (Prokaryotes > Bacteria > Enterobacteria > Blochmanniella)
Projected from a reference pathway through KEGG orthologs, so not all of it need apply to this organism.
Class: Metabolism > Carbohydrate metabolism

Reactions:
1D-myo-Inositol 3-phosphate => myo-Inositol. 1D-myo-Inositol 3-phosphate + H2O <=> myo-Inositol + Orthophosphate (R01187, EC 3.1.3.25). Catalysed by myo-inositol-1(or 4)-monophosphatase: M9405_02610.
Inositol 1-phosphate => myo-Inositol. Inositol 1-phosphate + H2O <=> myo-Inositol + Orthophosphate (R01185, EC 3.1.3.25). Catalysed by myo-inositol-1(or 4)-monophosphatase: M9405_02610.
Glycerone phosphate => D-Glyceraldehyde 3-phosphate. D-Glyceraldehyde 3-phosphate <=> Glycerone phosphate (R01015, EC 5.3.1.1). Catalysed by triosephosphate isomerase (TIM): tpiA (M9405_02940).
myo-Inositol 4-phosphate => myo-Inositol. myo-Inositol 4-phosphate + H2O <=> myo-Inositol + Orthophosphate (R01186, EC 3.1.3.25). Catalysed by myo-inositol-1(or 4)-monophosphatase: M9405_02610.
